D-glucarate degradation in Pseudomonas duriflava

Class: Carbohydrate acid metabolism. Proteins placed by automatic annotation (unreviewed entries).

Sub-pathway: 2,5-dioxopentanoate from D-glucarate
Step 1 of 2: glucarate dehydratase (EC 4.2.1.40). Genes: IQ22_03405 (A0A562Q782)
  D-glucarate = 5-dehydro-4-deoxy-D-glucarate + H2O [RHEA:14573]
